A KEGG organism pathway
Organism: Tenacibaculum singaporense (Prokaryotes > Bacteria > Bacteroidota > Tenacibaculum)
Genes are placed on KEGG's reference pathway by orthology. The organism may not use every step.

[Reaction sequence 1]
1) Acetyl-CoA + Oxaloacetate <=> Citrate. Citrate + CoA <=> Acetyl-CoA + H2O + Oxaloacetate (R00351, EC 2.3.3.1). Catalysed by citrate synthase: D6T69_13755.
2) Citrate <=> cis-Aconitate. Citrate <=> cis-Aconitate + H2O (R01325, EC 4.2.1.3). Catalysed by aconitate hydratase: D6T69_08510; aconitate hydratase 2 / 2-methylisocitrate dehydratase: D6T69_08505.
3) cis-Aconitate <=> Isocitrate. Isocitrate <=> cis-Aconitate + H2O (R01900, EC 4.2.1.3). Catalysed by aconitate hydratase: D6T69_08510; aconitate hydratase 2 / 2-methylisocitrate dehydratase: D6T69_08505.
4) Isocitrate => Glyoxylate. Isocitrate <=> Succinate + Glyoxylate (R00479, EC 4.1.3.1). Catalysed by isocitrate/methylisocitrate lyase: D6T69_11395.
5) Acetyl-CoA + Glyoxylate <=> (S)-Malate. (S)-Malate + CoA <=> Acetyl-CoA + H2O + Glyoxylate (R00472, EC 2.3.3.9). Catalysed by malate synthase: aceB (D6T69_11400).
6) (S)-Malate <=> Oxaloacetate. (S)-Malate + NAD+ <=> Oxaloacetate + NADH + H+ (R00342, EC 1.1.1.37). Catalysed by malate dehydrogenase: mdh (D6T69_14875).

[Reaction sequence 2]
1) Propanoyl-CoA => (S)-Methylmalonyl-CoA. ATP + Propanoyl-CoA + HCO3- <=> ADP + Orthophosphate + (S)-Methylmalonyl-CoA (R01859, EC 6.4.1.3). Catalysed by propionyl-CoA carboxylase beta subunit: D6T69_04345.
2) (S)-Methylmalonyl-CoA => (R)-Methylmalonyl-CoA. (R)-Methylmalonyl-CoA <=> (S)-Methylmalonyl-CoA (R02765, EC 5.1.99.1). Catalysed by methylmalonyl-CoA/ethylmalonyl-CoA epimerase: mce (D6T69_00550).
3) (R)-Methylmalonyl-CoA <=> Succinyl-CoA (R00833, EC 5.4.99.2). Catalysed by methylmalonyl-CoA mutase: D6T69_05830, D6T69_05835.

[Further reactions]
Acetyl-CoA => Acetoacetyl-CoA. 2 Acetyl-CoA <=> CoA + Acetoacetyl-CoA (R00238, EC 2.3.1.9). Catalysed by acetyl-CoA C-acetyltransferase: D6T69_06775.
(2S)-Ethylmalonyl-CoA <=> (2R)-Ethylmalonyl-CoA (R09979, EC 5.1.99.1). Catalysed by methylmalonyl-CoA/ethylmalonyl-CoA epimerase: mce.
Glycine => L-Serine. 5,10-Methylenetetrahydrofolate + Glycine + H2O <=> Tetrahydrofolate + L-Serine (R00945, EC 2.1.2.1). Catalysed by glycine hydroxymethyltransferase: D6T69_09700.
Glycine => Ammonia. Glycine + Tetrahydrofolate + NAD+ <=> 5,10-Methylenetetrahydrofolate + Ammonia + CO2 + NADH + H+ (R01221, EC 1.4.1.27). Catalysed by glycine cleavage system P protein (glycine dehydrogenase): gcvP (D6T69_12500); dihydrolipoyl dehydrogenase: lpdA (D6T69_11305), lpdA (D6T69_15140); glycine cleavage system T protein (aminomethyltransferase): gcvT (D6T69_09330); glycine cleavage system H protein: gcvH (D6T69_01620).
L-Glutamate => L-Glutamine. ATP + L-Glutamate + Ammonia <=> ADP + Orthophosphate + L-Glutamine (R00253, EC 6.3.1.2). Catalysed by glutamine synthetase: D6T69_14265, D6T69_14270.
Acetate => Acetyl-CoA. ATP + Acetate + CoA <=> AMP + Diphosphate + Acetyl-CoA (R00235, EC 6.2.1.1). Catalysed by acetyl-CoA synthetase: acs (D6T69_07665).

[Compounds on the reference map, across all species]
Oxygen; CO2; Ammonia; Pyruvate; Acetyl-CoA; L-Glutamate; 2-Oxoglutarate; Hydrogen peroxide; Acetate; Oxaloacetate; Glycine; Succinate; Glyoxylate; Formate; L-Glutamine; L-Serine; Succinyl-CoA; Propanoyl-CoA; Glycerone phosphate; Butanoyl-CoA; (S)-Malate; Citrate; Glycolate; Hydroxypyruvate; 3-Phospho-D-glycerate; Oxalate; D-Glycerate; Glycolaldehyde; Isocitrate; Oxalyl-CoA; Acetoacetyl-CoA; cis-Aconitate; meso-Tartaric acid; 2-Phospho-D-glycerate; (S)-Methylmalonyl-CoA; Formyl-CoA; Crotonoyl-CoA; Pentanoyl-CoA; (R,R)-Tartaric acid; Dihydroxyfumarate; 2-Phosphoglycolate; 4-Hydroxy-2-oxoglutarate; 2-Hydroxy-3-oxopropanoate; D-Ribulose 1,5-bisphosphate; (R)-Methylmalonyl-CoA; Ethylene glycol; Mesaconate; 3-Ethylmalate; 3-Oxalomalate; 3-Propylmalate; Formyl phosphate; 2-Hydroxy-3-oxoadipate; 2-Hydroxy-3-oxosuccinate; trans-2,3-Epoxysuccinate; (R)-3-Hydroxybutanoyl-CoA; L-threo-3-Methylaspartate; L-Malyl-CoA; L-erythro-3-Methylmalyl-CoA; 2-Methylfumaryl-CoA; N-Formylderivatives; (2S)-Ethylmalonyl-CoA; (2S)-Methylsuccinyl-CoA; (2R)-Ethylmalonyl-CoA; D-Ribulose 1-phosphate

The pathway described above: Glyoxylate and dicarboxylate metabolism - Tenacibaculum singaporense
KEGG pathway tsig00630
Class: Metabolism > Carbohydrate metabolism

[Modules complete in this genome]
Glyoxylate cycle (M00012)
Glycine cleavage system (M00621)

[Related pathways]
Glycolysis / Gluconeogenesis; Citrate cycle (TCA cycle); Pentose phosphate pathway; Ascorbate and aldarate metabolism; Fatty acid degradation; Purine metabolism; Alanine, aspartate and glutamate metabolism; Glycine, serine and threonine metabolism; Pyruvate metabolism; Carbon fixation by Calvin cycle; Vitamin B6 metabolism; Nitrogen metabolism
